Pathway: Fatty acid biosynthesis - Paramixta manurensis
KEGG pathway pmak00061
Organism: Paramixta manurensis (Prokaryotes > Bacteria > Enterobacteria > Paramixta)
Genes are placed on KEGG's reference pathway by orthology. The organism may not use every step.
Class: Metabolism > Lipid metabolism

## Fatty acid biosynthesis, elongation (module M00083, complete in this genome)
1. Acetyl-[acyl-carrier protein] + Malonyl-[acyl-carrier protein] => Acetoacetyl-[acp]. Acetyl-[acyl-carrier protein] + Malonyl-[acyl-carrier protein] <=> Acetoacetyl-[acp] + CO2 + Acyl-carrier protein (R04355, EC 2.3.1.179, 2.3.1.41). Catalysed by 3-oxoacyl-[acyl-carrier-protein] synthase I: PMPD1_1770, PMPD1_3049; 3-oxoacyl-[acyl-carrier-protein] synthase II: PMPD1_1773, PMPD1_1827.
2. Acetoacetyl-[acp] <=> (3R)-3-Hydroxybutanoyl-[acyl-carrier protein]. (3R)-3-Hydroxybutanoyl-[acyl-carrier protein] + NADP+ <=> Acetoacetyl-[acp] + NADPH + H+ (R04533, EC 1.1.1.100). Catalysed by 3-oxoacyl-[acyl-carrier protein] reductase: PMPD1_0524, PMPD1_1772, PMPD1_1825, PMPD1_2186, PMPD1_2763, PMPD1_4170.
3. (3R)-3-Hydroxybutanoyl-[acyl-carrier protein] <=> But-2-enoyl-[acyl-carrier protein]. (3R)-3-Hydroxybutanoyl-[acyl-carrier protein] <=> But-2-enoyl-[acyl-carrier protein] + H2O (R04428, EC 4.2.1.59). Catalysed by 3-hydroxyacyl-[acyl-carrier protein] dehydratase / trans-2-decenoyl-[acyl-carrier protein] isomerase: PMPD1_1690; 3-hydroxyacyl-[acyl-carrier-protein] dehydratase: PMPD1_0956.
4. But-2-enoyl-[acyl-carrier protein] <=> Butyryl-[acp]. Butyryl-[acp] + NAD+ <=> But-2-enoyl-[acyl-carrier protein] + NADH + H+ (R04429, EC 1.3.1.9). Catalysed by enoyl-[acyl-carrier protein] reductase I: PMPD1_2316. Alternatively: Butyryl-[acp] + NADP+ <=> But-2-enoyl-[acyl-carrier protein] + NADPH + H+ (R04430, EC 1.3.1.10). Catalysed by enoyl-[acyl-carrier protein] reductase I: PMPD1_2316.
5. Butyryl-[acp] + Malonyl-[acyl-carrier protein] => 3-Oxohexanoyl-[acp]. Butyryl-[acp] + Malonyl-[acyl-carrier protein] <=> 3-Oxohexanoyl-[acp] + CO2 + Acyl-carrier protein (R04952, EC 2.3.1.179, 2.3.1.41). Catalysed by 3-oxoacyl-[acyl-carrier-protein] synthase I: PMPD1_1770, PMPD1_3049; 3-oxoacyl-[acyl-carrier-protein] synthase II: PMPD1_1773, PMPD1_1827.
6. 3-Oxohexanoyl-[acp] <=> (3R)-3-Hydroxyhexanoyl-[acyl-carrier protein]. (3R)-3-Hydroxyhexanoyl-[acyl-carrier protein] + NADP+ <=> 3-Oxohexanoyl-[acp] + NADPH + H+ (R04953, EC 1.1.1.100). Catalysed by 3-oxoacyl-[acyl-carrier protein] reductase: PMPD1_0524, PMPD1_1772, PMPD1_1825, PMPD1_2186, PMPD1_2763, PMPD1_4170.
7. (3R)-3-Hydroxyhexanoyl-[acyl-carrier protein] <=> trans-Hex-2-enoyl-[acp]. (3R)-3-Hydroxyhexanoyl-[acyl-carrier protein] <=> trans-Hex-2-enoyl-[acp] + H2O (R04954, EC 4.2.1.59). Catalysed by 3-hydroxyacyl-[acyl-carrier protein] dehydratase / trans-2-decenoyl-[acyl-carrier protein] isomerase: PMPD1_1690; 3-hydroxyacyl-[acyl-carrier-protein] dehydratase: PMPD1_0956.
8. trans-Hex-2-enoyl-[acp] <=> Hexanoyl-[acp]. Hexanoyl-[acp] + NAD+ <=> trans-Hex-2-enoyl-[acp] + NADH + H+ (R04955, EC 1.3.1.9). Catalysed by enoyl-[acyl-carrier protein] reductase I: PMPD1_2316. Alternatively: Hexanoyl-[acp] + NADP+ <=> trans-Hex-2-enoyl-[acp] + NADPH + H+ (R04956, EC 1.3.1.10). Catalysed by enoyl-[acyl-carrier protein] reductase I: PMPD1_2316.
9. Hexanoyl-[acp] + Malonyl-[acyl-carrier protein] => 3-Oxooctanoyl-[acp]. Hexanoyl-[acp] + Malonyl-[acyl-carrier protein] <=> 3-Oxooctanoyl-[acp] + CO2 + Acyl-carrier protein (R04957, EC 2.3.1.179, 2.3.1.41). Catalysed by 3-oxoacyl-[acyl-carrier-protein] synthase I: PMPD1_1770, PMPD1_3049; 3-oxoacyl-[acyl-carrier-protein] synthase II: PMPD1_1773, PMPD1_1827.
10. 3-Oxooctanoyl-[acp] <=> (3R)-3-Hydroxyoctanoyl-[acyl-carrier protein]. (3R)-3-Hydroxyoctanoyl-[acyl-carrier protein] + NADP+ <=> 3-Oxooctanoyl-[acp] + NADPH + H+ (R04536, EC 1.1.1.100). Catalysed by 3-oxoacyl-[acyl-carrier protein] reductase: PMPD1_0524, PMPD1_1772, PMPD1_1825, PMPD1_2186, PMPD1_2763, PMPD1_4170.
11. (3R)-3-Hydroxyoctanoyl-[acyl-carrier protein] <=> trans-Oct-2-enoyl-[acp]. (3R)-3-Hydroxyoctanoyl-[acyl-carrier protein] <=> trans-Oct-2-enoyl-[acp] + H2O (R04537, EC 4.2.1.59). Catalysed by 3-hydroxyacyl-[acyl-carrier protein] dehydratase / trans-2-decenoyl-[acyl-carrier protein] isomerase: PMPD1_1690; 3-hydroxyacyl-[acyl-carrier-protein] dehydratase: PMPD1_0956.
12. trans-Oct-2-enoyl-[acp] <=> Octanoyl-[acp]. Octanoyl-[acp] + NAD+ <=> trans-Oct-2-enoyl-[acp] + NADH + H+ (R04958, EC 1.3.1.9). Catalysed by enoyl-[acyl-carrier protein] reductase I: PMPD1_2316. Alternatively: Octanoyl-[acp] + NADP+ <=> trans-Oct-2-enoyl-[acp] + NADPH + H+ (R04959, EC 1.3.1.10). Catalysed by enoyl-[acyl-carrier protein] reductase I: PMPD1_2316.
13. Octanoyl-[acp] + Malonyl-[acyl-carrier protein] => 3-Oxodecanoyl-[acp]. Octanoyl-[acp] + Malonyl-[acyl-carrier protein] <=> 3-Oxodecanoyl-[acp] + CO2 + Acyl-carrier protein (R04960, EC 2.3.1.179, 2.3.1.41). Catalysed by 3-oxoacyl-[acyl-carrier-protein] synthase I: PMPD1_1770, PMPD1_3049; 3-oxoacyl-[acyl-carrier-protein] synthase II: PMPD1_1773, PMPD1_1827.
14. 3-Oxodecanoyl-[acp] <=> (3R)-3-Hydroxydecanoyl-[acyl-carrier protein]. (3R)-3-Hydroxydecanoyl-[acyl-carrier protein] + NADP+ <=> 3-Oxodecanoyl-[acp] + NADPH (R04534, EC 1.1.1.100). Catalysed by 3-oxoacyl-[acyl-carrier protein] reductase: PMPD1_0524, PMPD1_1772, PMPD1_1825, PMPD1_2186, PMPD1_2763, PMPD1_4170.
15. (3R)-3-Hydroxydecanoyl-[acyl-carrier protein] <=> trans-Dec-2-enoyl-[acp]. (3R)-3-Hydroxydecanoyl-[acyl-carrier protein] <=> trans-Dec-2-enoyl-[acp] + H2O (R04535, EC 4.2.1.59). Catalysed by 3-hydroxyacyl-[acyl-carrier protein] dehydratase / trans-2-decenoyl-[acyl-carrier protein] isomerase: PMPD1_1690; 3-hydroxyacyl-[acyl-carrier-protein] dehydratase: PMPD1_0956.
16. trans-Dec-2-enoyl-[acp] <=> Decanoyl-[acp]. Decanoyl-[acp] + NAD+ <=> trans-Dec-2-enoyl-[acp] + NADH + H+ (R04961, EC 1.3.1.9). Catalysed by enoyl-[acyl-carrier protein] reductase I: PMPD1_2316. Alternatively: Decanoyl-[acp] + NADP+ <=> trans-Dec-2-enoyl-[acp] + NADPH + H+ (R04962, EC 1.3.1.10). Catalysed by enoyl-[acyl-carrier protein] reductase I: PMPD1_2316.
17. Decanoyl-[acp] + Malonyl-[acyl-carrier protein] => 3-Oxododecanoyl-[acp]. Decanoyl-[acp] + Malonyl-[acyl-carrier protein] <=> 3-Oxododecanoyl-[acp] + CO2 + Acyl-carrier protein (R04963, EC 2.3.1.179, 2.3.1.41). Catalysed by 3-oxoacyl-[acyl-carrier-protein] synthase I: PMPD1_1770, PMPD1_3049; 3-oxoacyl-[acyl-carrier-protein] synthase II: PMPD1_1773, PMPD1_1827.
18. 3-Oxododecanoyl-[acp] <=> (3R)-3-Hydroxydodecanoyl-[acyl-carrier protein]. (3R)-3-Hydroxydodecanoyl-[acyl-carrier protein] + NADP+ <=> 3-Oxododecanoyl-[acp] + NADPH + H+ (R04964, EC 1.1.1.100). Catalysed by 3-oxoacyl-[acyl-carrier protein] reductase: PMPD1_0524, PMPD1_1772, PMPD1_1825, PMPD1_2186, PMPD1_2763, PMPD1_4170.
19. (3R)-3-Hydroxydodecanoyl-[acyl-carrier protein] <=> trans-Dodec-2-enoyl-[acp]. (3R)-3-Hydroxydodecanoyl-[acyl-carrier protein] <=> trans-Dodec-2-enoyl-[acp] + H2O (R04965, EC 4.2.1.59). Catalysed by 3-hydroxyacyl-[acyl-carrier protein] dehydratase / trans-2-decenoyl-[acyl-carrier protein] isomerase: PMPD1_1690; 3-hydroxyacyl-[acyl-carrier-protein] dehydratase: PMPD1_0956.
20. trans-Dodec-2-enoyl-[acp] <=> Dodecanoyl-[acyl-carrier protein]. Dodecanoyl-[acyl-carrier protein] + NAD+ <=> trans-Dodec-2-enoyl-[acp] + NADH + H+ (R04724, EC 1.3.1.9). Catalysed by enoyl-[acyl-carrier protein] reductase I: PMPD1_2316. Alternatively: Dodecanoyl-[acyl-carrier protein] + NADP+ <=> trans-Dodec-2-enoyl-[acp] + NADPH + H+ (R04725, EC 1.3.1.10). Catalysed by enoyl-[acyl-carrier protein] reductase I: PMPD1_2316.
21. Dodecanoyl-[acyl-carrier protein] + Malonyl-[acyl-carrier protein] => 3-Oxotetradecanoyl-[acp]. Dodecanoyl-[acyl-carrier protein] + Malonyl-[acyl-carrier protein] <=> 3-Oxotetradecanoyl-[acp] + CO2 + Acyl-carrier protein (R04726, EC 2.3.1.179, 2.3.1.41). Catalysed by 3-oxoacyl-[acyl-carrier-protein] synthase I: PMPD1_1770, PMPD1_3049; 3-oxoacyl-[acyl-carrier-protein] synthase II: PMPD1_1773, PMPD1_1827.
22. 3-Oxotetradecanoyl-[acp] <=> (3R)-3-Hydroxytetradecanoyl-[acyl-carrier protein]. (3R)-3-Hydroxytetradecanoyl-[acyl-carrier protein] + NADP+ <=> 3-Oxotetradecanoyl-[acp] + NADPH + H+ (R04566, EC 1.1.1.100). Catalysed by 3-oxoacyl-[acyl-carrier protein] reductase: PMPD1_0524, PMPD1_1772, PMPD1_1825, PMPD1_2186, PMPD1_2763, PMPD1_4170.
23. (3R)-3-Hydroxytetradecanoyl-[acyl-carrier protein] <=> trans-Tetradec-2-enoyl-[acp]. (3R)-3-Hydroxytetradecanoyl-[acyl-carrier protein] <=> trans-Tetradec-2-enoyl-[acp] + H2O (R04568, EC 4.2.1.59). Catalysed by 3-hydroxyacyl-[acyl-carrier protein] dehydratase / trans-2-decenoyl-[acyl-carrier protein] isomerase: PMPD1_1690; 3-hydroxyacyl-[acyl-carrier-protein] dehydratase: PMPD1_0956.
24. trans-Tetradec-2-enoyl-[acp] <=> Tetradecanoyl-[acp]. Tetradecanoyl-[acp] + NAD+ <=> trans-Tetradec-2-enoyl-[acp] + NADH + H+ (R04966, EC 1.3.1.9). Catalysed by enoyl-[acyl-carrier protein] reductase I: PMPD1_2316. Alternatively: Tetradecanoyl-[acp] + NADP+ <=> trans-Tetradec-2-enoyl-[acp] + NADPH + H+ (R04967, EC 1.3.1.10). Catalysed by enoyl-[acyl-carrier protein] reductase I: PMPD1_2316.
25. Tetradecanoyl-[acp] + Malonyl-[acyl-carrier protein] => 3-Oxohexadecanoyl-[acp]. Tetradecanoyl-[acp] + Malonyl-[acyl-carrier protein] <=> 3-Oxohexadecanoyl-[acp] + CO2 + Acyl-carrier protein (R04968, EC 2.3.1.179, 2.3.1.41). Catalysed by 3-oxoacyl-[acyl-carrier-protein] synthase I: PMPD1_1770, PMPD1_3049; 3-oxoacyl-[acyl-carrier-protein] synthase II: PMPD1_1773, PMPD1_1827.
26. 3-Oxohexadecanoyl-[acp] <=> (3R)-3-Hydroxypalmitoyl-[acyl-carrier protein]. (3R)-3-Hydroxypalmitoyl-[acyl-carrier protein] + NADP+ <=> 3-Oxohexadecanoyl-[acp] + NADPH + H+ (R04543, EC 1.1.1.100). Catalysed by 3-oxoacyl-[acyl-carrier protein] reductase: PMPD1_0524, PMPD1_1772, PMPD1_1825, PMPD1_2186, PMPD1_2763, PMPD1_4170.
27. (3R)-3-Hydroxypalmitoyl-[acyl-carrier protein] <=> trans-Hexadec-2-enoyl-[acp]. (3R)-3-Hydroxypalmitoyl-[acyl-carrier protein] <=> trans-Hexadec-2-enoyl-[acp] + H2O (R04544, EC 4.2.1.59). Catalysed by 3-hydroxyacyl-[acyl-carrier protein] dehydratase / trans-2-decenoyl-[acyl-carrier protein] isomerase: PMPD1_1690; 3-hydroxyacyl-[acyl-carrier-protein] dehydratase: PMPD1_0956.
28. trans-Hexadec-2-enoyl-[acp] <=> Hexadecanoyl-[acp]. Hexadecanoyl-[acp] + NAD+ <=> trans-Hexadec-2-enoyl-[acp] + NADH + H+ (R04969, EC 1.3.1.9). Catalysed by enoyl-[acyl-carrier protein] reductase I: PMPD1_2316. Alternatively: Hexadecanoyl-[acp] + NADP+ <=> trans-Hexadec-2-enoyl-[acp] + NADPH + H+ (R04970, EC 1.3.1.10). Catalysed by enoyl-[acyl-carrier protein] reductase I: PMPD1_2316.

## Fatty acid biosynthesis, initiation (module M00082, complete in this genome)
1. Acetyl-CoA <=> Malonyl-CoA. ATP + Acetyl-CoA + HCO3- <=> ADP + Orthophosphate + Malonyl-CoA (R00742, EC 6.4.1.2). Catalysed by acetyl-CoA carboxylase, biotin carboxylase subunit: PMPD1_0443; acetyl-CoA carboxylase carboxyl transferase subunit alpha: PMPD1_0961; acetyl-CoA carboxylase carboxyl transferase subunit beta: PMPD1_3028; acetyl-CoA carboxylase biotin carboxyl carrier protein: PMPD1_0444.
2. Malonyl-CoA => Malonyl-[acyl-carrier protein]. Malonyl-CoA + Acyl-carrier protein <=> CoA + Malonyl-[acyl-carrier protein] (R01626, EC 2.3.1.39). Catalysed by [acyl-carrier-protein] S-malonyltransferase: PMPD1_1824.
3. From the substrate of step 1: Acetyl-CoA => Acetyl-[acyl-carrier protein]. Reaction R01624. No gene is listed for this step.
4. Acetyl-[acyl-carrier protein] + Malonyl-[acyl-carrier protein] => Acetoacetyl-[acp]. Reaction R04355 (PMPD1_1770, PMPD1_3049, PMPD1_1773, PMPD1_1827), as in step 1 of module M00083.
Alternative to steps 3-4: Acetyl-CoA + Malonyl-[acyl-carrier protein] => Acetoacetyl-[acp]. Acetyl-CoA + Malonyl-[acyl-carrier protein] <=> Acetoacetyl-[acp] + CoA + CO2 (R10707, EC 2.3.1.180). Catalysed by 3-oxoacyl-[acyl-carrier-protein] synthase III: PMPD1_1823.

## Further reactions
Hexadecanoic acid => Palmitoyl-CoA. ATP + Hexadecanoic acid + CoA <=> AMP + Palmitoyl-CoA + Diphosphate (R01280, EC 6.2.1.3). Catalysed by long-chain-fatty-acid---CoA ligase: PMPD1_2410.
Acyl-[acyl-carrier protein] + Malonyl-[acyl-carrier protein] => 3-Oxoacyl-[acyl-carrier protein]. Acyl-[acyl-carrier protein] + Malonyl-[acyl-carrier protein] <=> 3-Oxoacyl-[acyl-carrier protein] + CO2 + Acyl-carrier protein (R02768, EC 2.3.1.179, 2.3.1.41). Catalysed by 3-oxoacyl-[acyl-carrier-protein] synthase I: PMPD1_1770, PMPD1_3049; 3-oxoacyl-[acyl-carrier-protein] synthase II: PMPD1_1773, PMPD1_1827.
3-Oxoacyl-[acyl-carrier protein] <=> (3R)-3-Hydroxyacyl-[acyl-carrier protein]. (3R)-3-Hydroxyacyl-[acyl-carrier protein] + NADP+ <=> 3-Oxoacyl-[acyl-carrier protein] + NADPH + H+ (R02767, EC 1.1.1.100). Catalysed by 3-oxoacyl-[acyl-carrier protein] reductase: PMPD1_0524, PMPD1_1772, PMPD1_1825, PMPD1_2186, PMPD1_2763, PMPD1_4170.
(3R)-3-Hydroxyacyl-[acyl-carrier protein] <=> trans-2,3-Dehydroacyl-[acyl-carrier protein]. (3R)-3-Hydroxyacyl-[acyl-carrier protein] <=> trans-2,3-Dehydroacyl-[acyl-carrier protein] + H2O (R10208, EC 4.2.1.59). Catalysed by 3-hydroxyacyl-[acyl-carrier protein] dehydratase / trans-2-decenoyl-[acyl-carrier protein] isomerase: PMPD1_1690; 3-hydroxyacyl-[acyl-carrier-protein] dehydratase: PMPD1_0956.
trans-2,3-Dehydroacyl-[acyl-carrier protein] <=> Acyl-[acyl-carrier protein]. Acyl-[acyl-carrier protein] + NAD+ <=> trans-2,3-Dehydroacyl-[acyl-carrier protein] + NADH + H+ (R01403, EC 1.3.1.9). Catalysed by enoyl-[acyl-carrier protein] reductase I: PMPD1_2316.
trans-2,3-Dehydroacyl-[acyl-carrier protein] <=> Acyl-[acyl-carrier protein]. Acyl-[acyl-carrier protein] + NADP+ <=> trans-2,3-Dehydroacyl-[acyl-carrier protein] + NADPH + H+ (R01404, EC 1.3.1.10). Catalysed by enoyl-[acyl-carrier protein] reductase I: PMPD1_2316.
Hexadecanoyl-[acp] + Malonyl-[acyl-carrier protein] => 3-Oxostearoyl-[acp]. Hexadecanoyl-[acp] + Malonyl-[acyl-carrier protein] <=> 3-Oxostearoyl-[acp] + Acyl-carrier protein + CO2 (R07762, EC 2.3.1.179, 2.3.1.41). Catalysed by 3-oxoacyl-[acyl-carrier-protein] synthase I: PMPD1_1770, PMPD1_3049; 3-oxoacyl-[acyl-carrier-protein] synthase II: PMPD1_1773, PMPD1_1827.
3-Oxostearoyl-[acp] <=> (3R)-3-Hydroxyoctadecanoyl-[acyl-carrier protein]. 3-Oxostearoyl-[acp] + NADPH + H+ <=> (3R)-3-Hydroxyoctadecanoyl-[acyl-carrier protein] + NADP+ (R07763, EC 1.1.1.100). Catalysed by 3-oxoacyl-[acyl-carrier protein] reductase: PMPD1_0524, PMPD1_1772, PMPD1_1825, PMPD1_2186, PMPD1_2763, PMPD1_4170.
(3R)-3-Hydroxyoctadecanoyl-[acyl-carrier protein] <=> (2E)-Octadecenoyl-[acp]. (3R)-3-Hydroxyoctadecanoyl-[acyl-carrier protein] <=> (2E)-Octadecenoyl-[acp] + H2O (R07764, EC 2.3.1.-, 4.2.1.-). Catalysed by 3-hydroxyacyl-[acyl-carrier-protein] dehydratase: PMPD1_0956.
(2E)-Octadecenoyl-[acp] <=> Octadecanoyl-[acyl-carrier protein]. (2E)-Octadecenoyl-[acp] + NADH + H+ <=> Octadecanoyl-[acyl-carrier protein] + NAD+ (R07765, EC 1.3.1.9). Catalysed by enoyl-[acyl-carrier protein] reductase I: PMPD1_2316.
trans-Dec-2-enoyl-[acp] <=> cis-Dec-3-enoyl-[acp] (R07639, EC 5.3.3.14). Catalysed by 3-hydroxyacyl-[acyl-carrier protein] dehydratase / trans-2-decenoyl-[acyl-carrier protein] isomerase: PMPD1_1690.
Long-chain fatty acid => Long-chain acyl-CoA. ATP + Long-chain fatty acid + CoA <=> AMP + Diphosphate + Long-chain acyl-CoA (R00390, EC 6.2.1.3). Catalysed by long-chain-fatty-acid---CoA ligase: PMPD1_2410.

## Other genes on the map
PMPD1_1760: acyl carrier protein [K02078]
PMPD1_1761: Acyl carrier protein [K02078]
PMPD1_1826: Acyl carrier protein [K02078]

## Modules complete in this genome
beta-Oxidation, acyl-CoA synthesis (M00086)
Fatty acid biosynthesis, initiation (M00082)
Fatty acid biosynthesis, elongation (M00083)
